Organism: Dendrosporobacter quercicolus. Proteins placed by automatic annotation (unreviewed entries).

Sub-pathway: lipid IV(A) from (3R)-3-hydroxytetradecanoyl-[acyl-carrier-protein] and UDP-N-acetyl-alpha-D-glucosamine
Step 1 of 6: acyl-[acyl-carrier-protein]--UDP-N-acetylglucosamine O-acyltransferase (EC 2.3.1.129). Genes: lpxA (SAMN04488502_104200, A0A1G9T3H5), lpxA (SAMN04488502_1084, A0A1G9WKR8)
  a (3R)-hydroxyacyl-[ACP] + UDP-N-acetyl-alpha-D-glucosamine = a UDP-3-O-[(3R)-3-hydroxyacyl]-N-acetyl-alpha-D-glucosamine + holo-[ACP] [RHEA:67812]
Step 2 of 6: UDP-3-O-acyl-N-acetylglucosamine deacetylase (EC 3.5.1.108). Genes: lpxC (SAMN04488502_1082, A0A1G9WJ95)
  a UDP-3-O-[(3R)-3-hydroxyacyl]-N-acetyl-alpha-D-glucosamine + H2O = a UDP-3-O-[(3R)-3-hydroxyacyl]-alpha-D-glucosamine + acetate [RHEA:67816]
Step 6 of 6: tetraacyldisaccharide 4'-kinase (EC 2.7.1.130). Genes: lpxK (SAMN04488502_1088, A0A1G9WKY4)
  a lipid A disaccharide + ATP = a lipid IVA + ADP + H(+) [RHEA:67840]

Pathway: lipid IV(A) biosynthesis (glycolipid biosynthesis) in Dendrosporobacter quercicolus.
